Nucleotide Metabolism in Ornatilinea apprima P3M 1
Subsystem of EMBL GEMs Ornatilinea apprima P3M 1, a genome-scale metabolic model of Ornatilinea apprima P3M 1. It holds 3 reactions and 2 genes.
The model file names no subsystems; reactions are grouped by the subsystem or pathway that their identifiers have in BiGG, VMH, KEGG or MetaCyc, so a group may be only a fragment of its pathway.

reaction | equation | compartment | EC | gene rule | PMID
Adenylate kinase (Inorganic triphosphate) | AMP + Inorganic triphosphate <=> ADP + Diphosphate | cytosol | 2.7.4.3 | WP_075063349.1 | -
CTP synthase  NH3 | ATP + Ammonium + UTP => ADP + CTP + 2 H+ + Phosphate | cytosol | 6.3.4.2 | WP_075061800.1 | -
5-Methylcytosine aminohydrolase | H+ + H2O + 5-Methylcytosine <=> Ammonium + Thymine | cytosol | 3.5.4.1 | - | -

Genes: WP_075063349.1, WP_075061800.1